# Glycosaminoglycan biosynthesis - heparan sulfate / heparin - Sander lucioperca (pikeperch)
KEGG pathway sluc00534
Organism: Sander lucioperca (pikeperch) (Eukaryotes > Animals > Fishes > other Teleostei)
The steps and any description are KEGG's general ones. This genome's genes are matched to them by orthology.
Class: Metabolism > Glycan biosynthesis and metabolism

## Glycosaminoglycan biosynthesis, linkage tetrasaccharide (module M00057, complete in this genome)
1) [Protein]-L-serine => (Xyl)1 (Ser)1. UDP-D-xylose + [Protein]-L-serine <=> UDP + G00154 (R05925, EC 2.4.2.26). Catalysed by protein xylosyltransferase: 116063741, xylt2 (116065538).
2) (Xyl)1 (Ser)1 => (Gal)1 (Xyl)1 (Ser)1. UDP-D-galactose + G00154 <=> UDP + G00155 (R05926, EC 2.4.1.133). Catalysed by xylosylprotein 4-beta-galactosyltransferase: b4galt7 (116062527).
3) (Gal)1 (Xyl)1 (Ser)1 => (Gal)2 (Xyl)1 (Ser)1. UDP-D-galactose + G00155 <=> UDP + G00156 (R05927, EC 2.4.1.134). Catalysed by galactosylxylosylprotein 3-beta-galactosyltransferase: b3galt6 (116067467).
4) (Gal)2 (Xyl)1 (Ser)1 => (Gal)2 (GlcA)1 (Xyl)1 (Ser)1. UDP-D-glucuronate + G00156 <=> UDP + G00157 (R05928, EC 2.4.1.135). Catalysed by galactosylgalactosylxylosylprotein 3-beta-glucuronosyltransferase 3: b3gat3 (116042344).

## Glycosaminoglycan biosynthesis, heparan sulfate backbone (module M00059, complete in this genome)
1) (Gal)2 (GlcA)1 (Xyl)1 (Ser)1 => (Gal)2 (GlcA)1 (GlcNAc)1 (Xyl)1 (Ser)1. UDP-N-acetyl-D-glucosamine + G00157 <=> UDP + G00162 (R05930, EC 2.4.1.223). Catalysed by alpha-1,4-N-acetylglucosaminyltransferase EXTL2: extl2 (116037280); alpha-1,4-N-acetylglucosaminyltransferase EXTL3: extl3 (116065957).
2) (Gal)2 (GlcA)1 (GlcNAc)1 (Xyl)1 (Ser)1 => (Gal)2 (GlcA)2 (GlcNAc)1 (Xyl)1 (Ser)1. UDP-D-glucuronate + G00162 <=> UDP + G00163 (R05935, EC 2.4.1.225). Catalysed by glucuronyl/N-acetylglucosaminyl transferase EXT1: 116035281, ext1c (116047237), ext1b (116047249), 116066120; glucuronyl/N-acetylglucosaminyl transferase EXT2: ext2 (116034014).
3) (Gal)2 (GlcA)2 (GlcNAc)1 (Xyl)1 (Ser)1 => (Gal)2 (GlcA)2 (GlcNAc)2 (Xyl)1 (Ser)1. UDP-N-acetyl-D-glucosamine + G00163 <=> UDP + G00164 (R05936, EC 2.4.1.224). Catalysed by alpha-1,4-N-acetylglucosaminyltransferase EXTL3: extl3.

## Further reactions
  G00164 + UDP-D-glucuronate <=> G00165 + UDP (R10138, EC 2.4.1.225). Catalysed by glucuronyl/N-acetylglucosaminyl transferase EXT1: 116035281, ext1c, ext1b, 116066120; glucuronyl/N-acetylglucosaminyl transferase EXT2: ext2.
  G00165 + UDP-N-acetyl-D-glucosamine <=> G13062 + UDP (R10139, EC 2.4.1.224). Catalysed by glucuronyl/N-acetylglucosaminyl transferase EXT1: 116035281, ext1c, ext1b, 116066120; glucuronyl/N-acetylglucosaminyl transferase EXT2: ext2.

## Other genes on the map
  hs3st1l1 (116047852): [heparan sulfate]-glucosamine 3-sulfotransferase 1 [K01024; EC 2.8.2.23]
  hs3st1 (116052633): [heparan sulfate]-glucosamine 3-sulfotransferase 1 [K01024; EC 2.8.2.23]
  hs3st1l2 (116054207): [heparan sulfate]-glucosamine 3-sulfotransferase 1 [K01024; EC 2.8.2.23]
  glceb (116043452): heparosan-N-sulfate-glucuronate 5-epimerase [K01793; EC 5.1.3.17]
  hs2st1a (116048807): heparan sulfate 2-O-sulfotransferase HS2ST1 [K02513; EC 2.8.2.-]
  hs2st1b (116063412): heparan sulfate 2-O-sulfotransferase HS2ST1 [K02513; EC 2.8.2.-]
  hs6st1a (116057390): heparan sulfate 6-O-sulfotransferase HS6ST1 [K02514; EC 2.8.2.-]
  ndst1a (116064308): heparan sulfate N-deacetylase/N-sulfotransferase NDST1 [K02576; EC 3.5.1.-, 2.8.2.8]
  ndst2a (116050366): heparan sulfate N-deacetylase/N-sulfotransferase NDST2 [K02577; EC 3.5.1.-, 2.8.2.8]
  ndst3 (116052242): heparan sulfate N-deacetylase/N-sulfotransferase NDST4 [K02579; EC 3.5.1.-, 2.8.2.8]
  hs3st2 (116059702): [heparan sulfate]-glucosamine 3-sulfotransferase 2 [K07808; EC 2.8.2.29]
  116061576: [heparan sulfate]-glucosamine 3-sulfotransferase 2 [K07808; EC 2.8.2.29]
  hs3st3b1a (116059610): [heparan sulfate]-glucosamine 3-sulfotransferase 3 [K07809; EC 2.8.2.30]
  hs3st3b1b (116061057): [heparan sulfate]-glucosamine 3-sulfotransferase 3 [K07809; EC 2.8.2.30]
  116061469: [heparan sulfate]-glucosamine 3-sulfotransferase 3 [K07809; EC 2.8.2.30]
  hs3st3l (116067550): [heparan sulfate]-glucosamine 3-sulfotransferase 3 [K07809; EC 2.8.2.30]
  hs6st2 (116052618): heparan sulfate 6-O-sulfotransferase HS6ST2 [K08102; EC 2.8.2.-]
  116044799: heparan sulfate 6-O-sulfotransferase HS6ST3 [K08103; EC 2.8.2.-]
  hs6st3b (116047805): heparan sulfate 6-O-sulfotransferase HS6ST3 [K08103; EC 2.8.2.-]
  116040360: [heparan sulfate]-glucosamine 3-sulfotransferase 5 [K08104; EC 2.8.2.23]

## Modules complete in this genome
  Glycosaminoglycan biosynthesis, linkage tetrasaccharide (M00057)
  Glycosaminoglycan biosynthesis, heparan sulfate backbone (M00059)
